Organism: Streptococcus equinus ATCC 700338. Proteins placed by automatic annotation (unreviewed entries).

Member: beta-ketoacyl-[acyl-carrier-protein] synthase III (EC 2.3.1.180). Genes: fabH (HMPREF9319_0266, E0PBP3)
  malonyl-[ACP] + acetyl-CoA + H(+) = 3-oxobutanoyl-[ACP] + CO2 + CoA [RHEA:12080]
Member: 3-oxoacyl-[acyl-carrier-protein] reductase (EC 1.1.1.100). Genes: fabG (HMPREF9319_0270, E0PBP7)
  a (3R)-hydroxyacyl-[ACP] + NADP(+) = a 3-oxoacyl-[ACP] + NADPH + H(+) [RHEA:17397]
Member: beta-ketoacyl-[acyl-carrier-protein] synthase I (EC 2.3.1.41); beta-ketoacyl-[acyl-carrier-protein] synthase II (EC 2.3.1.179). Genes: fabF (HMPREF9319_0271, E0PBP8)
  a fatty acyl-[ACP] + malonyl-[ACP] + H(+) = a 3-oxoacyl-[ACP] + holo-[ACP] + CO2 [RHEA:22836]
  (9Z)-hexadecenoyl-[ACP] + malonyl-[ACP] + H(+) = 3-oxo-(11Z)-octadecenoyl-[ACP] + holo-[ACP] + CO2 [RHEA:55040]
Other members. Genes: acpP (HMPREF9319_0008, E0PAY5), acpA (HMPREF9319_0267, E0PBP4), accB (HMPREF9319_0272, E0PBP9)

Pathway: fatty acid biosynthesis (lipid metabolism) in Streptococcus equinus ATCC 700338.
